Secondary metabolism > terpenoids > carotenoid biosynthesis > xanthophylls > carotenoid hydroxylase activities > carotenoid beta-ring hydroxylase (LUT5)
Davidia involucrata, MapMan bin assignment (PLAZA 5.0)

Identifier: 9.1.6.2.1.2
Parent bin: Secondary metabolism > terpenoids > carotenoid biosynthesis > xanthophylls > carotenoid hydroxylase activities

Genes assigned to this bin (1):
- Dinv05894
